# Protein biosynthesis > ribosome biogenesis > large ribosomal subunit (LSU) > LSU processome > pre-60S ribosomal subunit nuclear assembly > assembly factor (NOP16)

Organism: Secale cereale
Source: MapMan bin assignment (PLAZA 5.0)

Genes assigned to this bin (3):
- GWHGASIY003151
- GWHGASIY019236
- GWHGASIY002954

Identifier: 17.1.2.2.1.6
Parent bin: Protein biosynthesis > ribosome biogenesis > large ribosomal subunit (LSU) > LSU processome > pre-60S ribosomal subunit nuclear assembly
